# Protein homeostasis > ubiquitin-proteasome system > N-degron pathways > Ac/N-degron pathway > Doa10 E3 ubiquitin ligase complex > E2 ubiquitin-conjugating component Ubc33/34

Organism: Brassica rapa
Source: MapMan bin assignment (PLAZA 5.0)

Genes assigned to this bin (3):
- BraA06t24476Z
- BraA08t35028Z
- BraA09t41420Z

Identifier: 19.2.1.1.1.3
Parent bin: Protein homeostasis > ubiquitin-proteasome system > N-degron pathways > Ac/N-degron pathway > Doa10 E3 ubiquitin ligase complex
